A KEGG organism pathway
Organism: Chitinophaga sancti (Prokaryotes > Bacteria > Bacteroidota > Chitinophaga)
Projected from a reference pathway through KEGG orthologs, so not all of it need apply to this organism.

Reaction sequence 1:
Step 1: 5-Phospho-alpha-D-ribose 1-diphosphate <=> 1-(5-Phospho-D-ribosyl)-ATP. 1-(5-Phospho-D-ribosyl)-ATP + Diphosphate <=> ATP + 5-Phospho-alpha-D-ribose 1-diphosphate (R01071, EC 2.4.2.17). Catalysed by ATP phosphoribosyltransferase: hisG (SIO70_10500).
Step 2: 1-(5-Phospho-D-ribosyl)-ATP => Phosphoribosyl-AMP. 1-(5-Phospho-D-ribosyl)-ATP + H2O <=> Phosphoribosyl-AMP + Diphosphate (R04035, EC 3.6.1.31). Catalysed by phosphoribosyl-AMP cyclohydrolase / phosphoribosyl-ATP pyrophosphohydrolase: hisIE (SIO70_10570).
Step 3: Phosphoribosyl-AMP => 5-(5-Phospho-D-ribosylaminoformimino)-1-(5-phosphoribosyl)-imidazole-4-carboxamide. Phosphoribosyl-AMP + H2O <=> 5-(5-Phospho-D-ribosylaminoformimino)-1-(5-phosphoribosyl)-imidazole-4-carboxamide (R04037, EC 3.5.4.19). Catalysed by phosphoribosyl-AMP cyclohydrolase / phosphoribosyl-ATP pyrophosphohydrolase: hisIE.
Step 4: 5-(5-Phospho-D-ribosylaminoformimino)-1-(5-phosphoribosyl)-imidazole-4-carboxamide <=> N-(5'-Phospho-D-1'-ribulosylformimino)-5-amino-1-(5''-phospho-D-ribosyl)-4-imidazolecarboxamide (R04640, EC 5.3.1.16). Catalysed by phosphoribosylformimino-5-aminoimidazole carboxamide ribotide isomerase: hisA (SIO70_10560).
Step 5: N-(5'-Phospho-D-1'-ribulosylformimino)-5-amino-1-(5''-phospho-D-ribosyl)-4-imidazolecarboxamide => D-erythro-1-(Imidazol-4-yl)glycerol 3-phosphate. N-(5'-Phospho-D-1'-ribulosylformimino)-5-amino-1-(5''-phospho-D-ribosyl)-4-imidazolecarboxamide + L-Glutamine <=> D-erythro-1-(Imidazol-4-yl)glycerol 3-phosphate + 1-(5'-Phosphoribosyl)-5-amino-4-imidazolecarboxamide + L-Glutamate (R04558, EC 4.3.2.10). Catalysed by imidazole glycerol-phosphate synthase subunit HisF: hisF (SIO70_10565); imidazole glycerol-phosphate synthase subunit HisH: hisH (SIO70_10555).
Step 6: D-erythro-1-(Imidazol-4-yl)glycerol 3-phosphate => 3-(Imidazol-4-yl)-2-oxopropyl phosphate. D-erythro-1-(Imidazol-4-yl)glycerol 3-phosphate <=> 3-(Imidazol-4-yl)-2-oxopropyl phosphate + H2O (R03457, EC 4.2.1.19). Catalysed by imidazoleglycerol-phosphate dehydratase / histidinol-phosphatase: hisB (SIO70_10515).
Step 7: 3-(Imidazol-4-yl)-2-oxopropyl phosphate <=> L-Histidinol phosphate. L-Histidinol phosphate + 2-Oxoglutarate <=> 3-(Imidazol-4-yl)-2-oxopropyl phosphate + L-Glutamate (R03243, EC 2.6.1.9). Catalysed by histidinol-phosphate aminotransferase: SIO70_01130, hisC (SIO70_10510).
Step 8: L-Histidinol phosphate => L-Histidinol. L-Histidinol phosphate + H2O <=> L-Histidinol + Orthophosphate (R03013, EC 3.1.3.15). Catalysed by imidazoleglycerol-phosphate dehydratase / histidinol-phosphatase: hisB.
Step 9: L-Histidinol => L-Histidinal. L-Histidinol + NAD+ <=> L-Histidinal + NADH + H+ (R03012, EC 1.1.1.23). Catalysed by histidinol dehydrogenase: hisD (SIO70_10505).
Step 10: L-Histidinal => L-Histidine. L-Histidinal + H2O + NAD+ <=> L-Histidine + NADH + H+ (R01163, EC 1.1.1.23). Catalysed by histidinol dehydrogenase: hisD.

Reaction sequence 2 (genes listed for only part of it):
Step 1: L-Histidine => Urocanate. L-Histidine <=> Urocanate + Ammonia (R01168, EC 4.3.1.3). Catalysed by histidine ammonia-lyase: hutH (SIO70_11425).
Step 2: Urocanate => 4-Imidazolone-5-propanoate. 4-Imidazolone-5-propanoate <=> Urocanate + H2O (R02914, EC 4.2.1.49). Catalysed by urocanate hydratase: hutU (SIO70_11430).
Step 3: 4-Imidazolone-5-propanoate => N-Formimino-L-glutamate. 4-Imidazolone-5-propanoate + H2O <=> N-Formimino-L-glutamate (R02288, EC 3.5.2.7). Catalysed by imidazolonepropionase: hutI (SIO70_11435).
Step 4: N-Formimino-L-glutamate => N-Formyl-L-glutamate. Reaction R02286. No gene is listed for this step.
Step 5: N-Formyl-L-glutamate => L-Glutamate. Reaction R00525. No gene is listed for this step.
* Alternative to steps 4-5: N-Formimino-L-glutamate => L-Glutamate. N-Formimino-L-glutamate + H2O <=> L-Glutamate + Formamide (R02285, EC 3.5.3.8). Catalysed by formiminoglutamase: hutG (SIO70_11440).

Further reactions:
* L-Histidine => Hercynine. L-Histidine + 3 S-Adenosyl-L-methionine + H+ <=> Hercynine + 3 S-Adenosyl-L-homocysteine (R01169, EC 2.1.1.44). Catalysed by L-histidine Nalpha-methyltransferase: SIO70_17895.
* Imidazole-4-acetaldehyde => Imidazole-4-acetate. Imidazole-4-acetaldehyde + NAD+ + H2O <=> Imidazole-4-acetate + NADH + H+ (R04065, EC 1.2.1.3). Catalysed by aldehyde dehydrogenase (NAD+): SIO70_01210, SIO70_03700.
* N-Methylhistamine => Methylimidazole acetaldehyde. N-Methylhistamine + H2O + Oxygen <=> Methylimidazole acetaldehyde + Ammonia + Hydrogen peroxide (R04674, EC 1.4.3.4). Catalysed by monoamine oxidase: SIO70_01125.

This pathway is Histidine metabolism - Chitinophaga sancti.
KEGG pathway csac00340
Class: Metabolism > Amino acid metabolism

Modules complete in this genome:
* Histidine biosynthesis, PRPP => histidine (M00026)
* Histidine degradation, histidine => N-formiminoglutamate => glutamate (M00045)
